Organism: Bacillus zhangzhouensis. Proteins placed by automatic annotation (unreviewed entries).

Sub-pathway: 2-amino-4-hydroxy-6-hydroxymethyl-7,8-dihydropteridine diphosphate from 7,8-dihydroneopterin triphosphate
Step 3 of 4: dihydroneopterin aldolase (EC 4.1.2.25). Genes: BA70_12980 (A0A081L6P9)
  7,8-dihydroneopterin = 6-hydroxymethyl-7,8-dihydropterin + glycolaldehyde [RHEA:10540]
Step 4 of 4: 2-amino-4-hydroxy-6-hydroxymethyldihydropteridine diphosphokinase (EC 2.7.6.3). Genes: BA70_12975 (A0A081L6P8)
  6-hydroxymethyl-7,8-dihydropterin + ATP = (7,8-dihydropterin-6-yl)methyl diphosphate + AMP + H(+) [RHEA:11412]

Sub-pathway: 7,8-dihydrofolate from 2-amino-4-hydroxy-6-hydroxymethyl-7,8-dihydropteridine diphosphate and 4-aminobenzoate
Step 1 of 2: dihydropteroate synthase (EC 2.5.1.15). Genes: BA70_12985 (A0A081L6Q0)
  (7,8-dihydropterin-6-yl)methyl diphosphate + 4-aminobenzoate = 7,8-dihydropteroate + diphosphate [RHEA:19949]

Sub-pathway: 5,6,7,8-tetrahydrofolate from 7,8-dihydrofolate
Step 1 of 1: dihydrofolate reductase (EC 1.5.1.3). Genes: BA70_13855 (A0A081LDT3)
  (6S)-5,6,7,8-tetrahydrofolate + NADP(+) = 7,8-dihydrofolate + NADPH + H(+) [RHEA:15009]

Pathway: tetrahydrofolate biosynthesis (cofactor biosynthesis) in Bacillus zhangzhouensis.
